L-dopa and L-dopachrome biosynthesis

Organism: Salvia miltiorrhiza Bunge
Source: RedsageCyc enzyme list, placed on PMN pathways by enzyme name (computationally predicted pathway/genome database)

Steps:
1. L-tyrosine + dioxygen => dopaquinone + H2O (EC 1.14.18.1; MONOPHENOL-MONOOXYGENASE-RXN)
   enzyme: tyrosinase, encoded by SMIL_00024995, SMIL_00008089, SMIL_00016465, SMIL_00026346, SMIL_00003214, SMIL_00011043, SMIL_00028420
2. dopaquinone => H+ + leucodopachrome (RXN-8483; spontaneous)
3. leucodopachrome + dopaquinone => L-dopachrome + L-dopa (RXN-11369; spontaneous)

Genes (7): SMIL_00024995, SMIL_00008089, SMIL_00016465, SMIL_00026346, SMIL_00003214, SMIL_00011043, SMIL_00028420

Identifier: PWY-6481
Synonyms: melanin biosynthesis (proximal phase)
Pathway class: Other Biosynthesis
Evidence in the reference record: computational
